Reactions with no subsystem in Devosia epidermidihirudinis E84
Subsystem of EMBL GEMs Devosia epidermidihirudinis E84, a genome-scale metabolic model of Devosia epidermidihirudinis E84. It holds 18 reactions and 9 genes.

reaction | equation | compartment | EC | gene rule | PMID
Alcohol dehydrogenase (propanol) | NAD+ + 1-Propanol <-> H+ + NADH + Propanal | cytosol | 1.1.1.202 | WP_046139725.1 | -
NAD(P)H-flavin oxidoreductase | Reduced FMN + NADP+ -> FMN + H+ + NADPH | cytosol | 1.5.1.39 | WP_046140576.1 | -
Glutaredoxin reductase | Glutaredoxin (oxidized) + 2 Reduced glutathione -> Glutaredoxin (reduced) + Oxidized glutathione | cytosol | 1.8.4.2 | WP_046137641.1 or WP_046138810.1 | -
SCYSSL | 2 Reduced glutathione + S-Sulfo-L-cysteine <-> L-Cysteine + Oxidized glutathione + H+ + Sulfite | cytosol | - | - | -
Biomass reaction | 0.000215957 10-Formyltetrahydrofolate + 0.497466 L-Alanine + 0.000215957 S-Adenosyl-L-methionine + 0.286451 L-Arginine + 0.233442 L-Asparagine + 0.233442 L-Aspartate + 52.4155 ATP + 0.00504062 Calcium + 0.00504062 Chloride + 0.000557809 CoA + 9.68419e-05 Co2+ + 0.129292 CTP + 0.000686609 Cu2+ + 0.0886878 L-Cysteine + 0.0253397 DATP + 0.0261638 DCTP + 0.0261638 DGTP + 0.0253397 DTTP + 0.000215957 FAD + 0.00650293 Fe2+ + 0.00756142 Fe3+ + 0.254849 L-Glutamine + 0.254849 L-Glutamate + 0.59329 Glycine + 0.208303 GTP + 47.0666 H2O + 0.0917461 L-Histidine + 0.281354 L-Isoleucine + 0.189029 Potassium + 0.436303 L-Leucine + 0.332324 L-Lysine + 0.148832 L-Methionine + 0.00840103 Magnesium + 0.000215957 5,10-Methylenetetrahydrofolate + 0.000669178 Mn2+ + 9.68419e-05 Menaquinol 8 + 0.00177318 NAD+ + 0.000432883 NADP+ + 0.179414 L-Phenylalanine + 0.214074 L-Proline + 0.000215957 Pyridoxal 5'-phosphate + 0.000215957 Riboflavin + 0.208977 L-Serine + 0.004201 Sulfate + 0.000215957 5,6,7,8-Tetrahydrofolate + 0.000215957 Thiamine diphosphate + 0.245675 L-Threonine + 0.0550478 L-Tryptophan + 0.133541 L-Tyrosine + 0.0968419 Undecaprenyl-diphospho-N-acetylmuramoyl-(N-acetylglucosamine)-L-ala-D-glu-meso-2,6-diaminopimeloyl-D-ala-D-ala + 0.139553 UTP + 0.409798 L-Valine + 0.000330231 Zinc -> 52.2462 ADP + 52.2462 H+ + 52.242 Phosphate + 0.749462 Diphosphate | cytosol | - | - | -
Glutathione peroxidase | Oxidized glutathione + 2 H2O <-> 2 Reduced glutathione + Hydrogen peroxide | extracellular space | - | WP_046139301.1 | -
Carboxylic acid dissociation | H+ + Bicarbonate <-> Carbonic acid | cytosol | - | - | -
2-hydroxyhepta-2,4-diene-1,7-dioate isomerase | 2-Hydroxyhepta-2-4-dienedioate <-> 2-Oxohept-3-ene-1,7-dioate | cytosol | - | - | -
3-ketoacyl-CoA thiolase | 3-Oxohexanoyl-CoA + CoA -> Acetyl-CoA + Butanoyl-CoA | cytosol | 2.3.1.9 | WP_046139979.1 | -
3-ketoacyl-CoA thiolase | 3-Oxooctanoyl-CoA + CoA -> Acetyl-CoA + Hexanoyl-CoA (n-C6:0CoA) | cytosol | 2.3.1.9 | WP_046139979.1 | -
3-ketoacyl-CoA thiolase | 3-Oxodecanoyl-CoA + CoA -> Acetyl-CoA + Octanoyl-CoA (n-C8:0CoA) | cytosol | 2.3.1.9 | WP_046139979.1 | -
3-ketoacyl-CoA thiolase | 3-Oxododecanoyl-CoA + CoA -> Acetyl-CoA + Decanoyl-CoA (n-C10:0CoA) | cytosol | 2.3.1.9 | WP_046139979.1 | -
3-ketoacyl-CoA thiolase | 3-Oxotetradecanoyl-CoA + CoA -> Acetyl-CoA + Dodecanoyl-CoA (n-C12:0CoA) | cytosol | 2.3.1.9 | WP_046139979.1 | -
3-ketoacyl-CoA thiolase | 3-Oxohexadecanoyl-CoA + CoA -> Acetyl-CoA + Tetradecanoyl-CoA (n-C14:0CoA) | cytosol | 2.3.1.9 | WP_046139979.1 | -
KDOCT | CTP + 3-Deoxy-D-manno-2-octulosonate -> CMP-3-deoxy-D-manno-octulosonate + Diphosphate | cytosol | 2.7.7.38 | - | -
Phosphoglucosamine mutase | D-Glucosamine 6-phosphate -> D-Glucosamine 1-phosphate | cytosol | 5.4.2.10 | WP_046138806.1 | -
Phosphoglycerate kinase | 3-Phospho-D-glyceroyl phosphate + ADP <-> 3-Phospho-D-glycerate + ATP | cytosol | - | WP_046140050.1 | -
Xylose isomerase | D-Fructose -> D-Glucose | cytosol | 5.3.1.5 | WP_046139489.1 | -